Folate biosynthesis in Candidatus Peribacter riflensis

Genome GCA_001430755.1 (Other_Bacteria); 2 of 9 orthologous groups present.

- NIF3, GTP cyclohydrolase II (COG0327; EC 3.5.4.16): PeribacterA2_0856 (ALM10219.1, 320 aa)
- FolA, Dihydrofolate reductase (COG0262; EC 1.5.1.3): PeribacterA2_0827 (ALM10190.1, 174 aa)
Not found in this genome: FolE (COG0302), FolE2 (COG1469), PhoA (COG1785), FolB (COG1539), FolK (COG0801), FolP (COG0294), FolC (COG0285)
